Scf00021.g2937 targets
Utricularia gibba, PlantRegMap

Method: promoter motif matches that lie in conserved elements or pass the FunTFBS conservation filter

Targets with a functional binding site (FunTFBS) (10):
Scf00016.g2375, Scf00016.g2376, Scf00035.g4281, Scf00047.g5261, Scf00076.g7085, Scf00120.g9462, Scf00151.g10690, Scf00200.g12325, Scf00215.g12818, Scf00427.g17475

Targets with a motif in a conserved element (53):
Scf00107.g8793 Scf00331.g15629 Scf01134.g23868 Scf00245.g13656 Scf00895.g22561 Scf00057.g5969 Scf00321.g15418 Scf00378.g16600 Scf00112.g9077 Scf00777.g21667 Scf00117.g9322 Scf00378.g16599 Scf01019.g23286 Scf00267.g14188 Scf00242.g13596 Scf00417.g17326 Scf00021.g2914 Scf00251.g13810 Scf00145.g10455 Scf00445.g17808 Scf00444.g17792 Scf00323.g15473 Scf00020.g2834 Scf00814.g21978 Scf00443.g17760
Scf00236.g13455 Scf00111.g9026 Scf00074.g6981 Scf00226.g13142 Scf00870.g22377 Scf00016.g2303 Scf00001.g156 Scf00020.g2833 Scf00824.g22037 Scf00750.g21414 Scf00218.g12916 Scf00623.g20170 Scf00870.g22378 Scf00060.g6148 Scf00947.g22886 Scf00144.g10403 Scf00349.g16002 Scf00059.g6119 Scf00089.g7878 Scf00911.g22669 Scf00086.g7677 Scf00010.g1659 Scf00232.g13345 Scf00122.g9555 Scf00516.g18915
Scf00001.g99 Scf00028.g3571 Scf00001.g155
